Pathway: Mismatch repair - Acetobacter tropicalis
KEGG pathway ato03430
Organism: Acetobacter tropicalis (Prokaryotes > Bacteria > Alphaproteobacteria > Acetobacter)
Genes are placed on KEGG's reference pathway by orthology. The organism may not use every step.
Class: Genetic Information Processing > Replication and repair

Genes:
CIW82_16170: DNA mismatch repair protein MutS [K03555]
CIW82_10510: DNA mismatch repair endonuclease MutL [K03572]
CIW82_10220: ATP-dependent DNA helicase [K03657; EC 5.6.2.4]
CIW82_11975: DNA helicase II [K03657; EC 5.6.2.4]
CIW82_14265: ATP-dependent helicase [K03657; EC 5.6.2.4]
CIW82_15695: ATP-dependent helicase [K03657; EC 5.6.2.4]
CIW82_18345: hypothetical protein [K03657; EC 5.6.2.4]
CIW82_04320: exodeoxyribonuclease VII large subunit [K03601; EC 3.1.11.6]
CIW82_14605: exodeoxyribonuclease VII small subunit [K03602; EC 3.1.11.6]
recJ (CIW82_07055): single-stranded-DNA-specific exonuclease RecJ [K07462; EC 3.1.-.-]
CIW82_03480: single-stranded DNA-binding protein [K03111]
CIW82_13535: single-stranded DNA-binding protein [K03111]
CIW82_18325: single-stranded DNA-binding protein [K03111]
CIW82_18485: single-stranded DNA-binding protein [K03111]
CIW82_08990: DNA polymerase III subunit alpha [K02337; EC 2.7.7.7]
CIW82_13050: DNA polymerase III subunit beta [K02338; EC 2.7.7.7]
CIW82_04515: DNA polymerase III subunit gamma/tau [K02343; EC 2.7.7.7]
CIW82_05055: DNA polymerase III subunit delta [K02340; EC 2.7.7.7]
CIW82_12605: DNA polymerase III subunit delta' [K02341; EC 2.7.7.7]
dnaQ (CIW82_10990): DNA polymerase III subunit epsilon [K02342; EC 2.7.7.7]
CIW82_13585: 3'-5' exonuclease [K02342; EC 2.7.7.7]
CIW82_10395: DNA polymerase III subunit chi [K02339; EC 2.7.7.7]
CIW82_09240: NAD-dependent DNA ligase LigA [K01972; EC 6.5.1.2]
CIW82_00600: DNA methyltransferase [K06223; EC 2.1.1.72]
